A KEGG organism pathway
Organism: Gymnodinialimonas ceratoperidinii (Prokaryotes > Bacteria > Alphaproteobacteria > Gymnodinialimonas)
Projected from a reference pathway through KEGG orthologs, so not all of it need apply to this organism.

Reaction sequence 1:
1) L-Histidine => Urocanate. L-Histidine <=> Urocanate + Ammonia (R01168, EC 4.3.1.3). Catalysed by histidine ammonia-lyase: hutH (KYE46_16510).
2) Urocanate => 4-Imidazolone-5-propanoate. 4-Imidazolone-5-propanoate <=> Urocanate + H2O (R02914, EC 4.2.1.49). Catalysed by urocanate hydratase: KYE46_16520.
3) 4-Imidazolone-5-propanoate => N-Formimino-L-glutamate. 4-Imidazolone-5-propanoate + H2O <=> N-Formimino-L-glutamate (R02288, EC 3.5.2.7). Catalysed by imidazolonepropionase: hutI (KYE46_16505).
4) N-Formimino-L-glutamate => N-Formyl-L-glutamate. N-Formimino-L-glutamate + H2O <=> N-Formyl-L-glutamate + Ammonia (R02286, EC 3.5.3.13). Catalysed by formimidoylglutamate deiminase: KYE46_16500.
5) N-Formyl-L-glutamate => L-Glutamate. N-Formyl-L-glutamate + H2O <=> Formate + L-Glutamate (R00525, EC 3.5.1.68). Catalysed by N-formylglutamate deformylase: hutG (KYE46_16515).

Reaction sequence 2 (genes listed for only part of it):
1) 5-Phospho-alpha-D-ribose 1-diphosphate <=> 1-(5-Phospho-D-ribosyl)-ATP. 1-(5-Phospho-D-ribosyl)-ATP + Diphosphate <=> ATP + 5-Phospho-alpha-D-ribose 1-diphosphate (R01071, EC 2.4.2.17). Catalysed by ATP phosphoribosyltransferase: hisG (KYE46_15725); ATP phosphoribosyltransferase regulatory subunit: KYE46_15730.
2) 1-(5-Phospho-D-ribosyl)-ATP => Phosphoribosyl-AMP. 1-(5-Phospho-D-ribosyl)-ATP + H2O <=> Phosphoribosyl-AMP + Diphosphate (R04035, EC 3.6.1.31). Catalysed by phosphoribosyl-ATP pyrophosphohydrolase: KYE46_08465.
3) Phosphoribosyl-AMP => 5-(5-Phospho-D-ribosylaminoformimino)-1-(5-phosphoribosyl)-imidazole-4-carboxamide. Phosphoribosyl-AMP + H2O <=> 5-(5-Phospho-D-ribosylaminoformimino)-1-(5-phosphoribosyl)-imidazole-4-carboxamide (R04037, EC 3.5.4.19). Catalysed by phosphoribosyl-AMP cyclohydrolase: hisI (KYE46_11210).
4) 5-(5-Phospho-D-ribosylaminoformimino)-1-(5-phosphoribosyl)-imidazole-4-carboxamide <=> N-(5'-Phospho-D-1'-ribulosylformimino)-5-amino-1-(5''-phospho-D-ribosyl)-4-imidazolecarboxamide (R04640, EC 5.3.1.16). Catalysed by phosphoribosylformimino-5-aminoimidazole carboxamide ribotide isomerase: hisA (KYE46_08485).
5) N-(5'-Phospho-D-1'-ribulosylformimino)-5-amino-1-(5''-phospho-D-ribosyl)-4-imidazolecarboxamide => D-erythro-1-(Imidazol-4-yl)glycerol 3-phosphate. N-(5'-Phospho-D-1'-ribulosylformimino)-5-amino-1-(5''-phospho-D-ribosyl)-4-imidazolecarboxamide + L-Glutamine <=> D-erythro-1-(Imidazol-4-yl)glycerol 3-phosphate + 1-(5'-Phosphoribosyl)-5-amino-4-imidazolecarboxamide + L-Glutamate (R04558, EC 4.3.2.10). Catalysed by imidazole glycerol-phosphate synthase subunit HisF: hisF (KYE46_08470); imidazole glycerol-phosphate synthase subunit HisH: hisH (KYE46_08500).
6) D-erythro-1-(Imidazol-4-yl)glycerol 3-phosphate => 3-(Imidazol-4-yl)-2-oxopropyl phosphate. D-erythro-1-(Imidazol-4-yl)glycerol 3-phosphate <=> 3-(Imidazol-4-yl)-2-oxopropyl phosphate + H2O (R03457, EC 4.2.1.19). Catalysed by imidazoleglycerol-phosphate dehydratase: hisB (KYE46_08505).
7) 3-(Imidazol-4-yl)-2-oxopropyl phosphate <=> L-Histidinol phosphate. L-Histidinol phosphate + 2-Oxoglutarate <=> 3-(Imidazol-4-yl)-2-oxopropyl phosphate + L-Glutamate (R03243, EC 2.6.1.9). Catalysed by histidinol-phosphate aminotransferase: KYE46_05385, hisC (KYE46_15330).
8) L-Histidinol phosphate => L-Histidinol. Reaction R03013. No gene is listed for this step.
9) L-Histidinol => L-Histidinal. L-Histidinol + NAD+ <=> L-Histidinal + NADH + H+ (R03012, EC 1.1.1.23). Catalysed by histidinol dehydrogenase: hisD (KYE46_07910).
10) L-Histidinal => L-Histidine. L-Histidinal + H2O + NAD+ <=> L-Histidine + NADH + H+ (R01163, EC 1.1.1.23). Catalysed by histidinol dehydrogenase: hisD.

Further reactions:
L-Glutamate + L-Cysteine => gamma-L-Glutamyl-L-cysteine. ATP + L-Glutamate + L-Cysteine <=> ADP + Orthophosphate + gamma-L-Glutamyl-L-cysteine (R00894, EC 6.3.2.2). Catalysed by glutamate---cysteine ligase: KYE46_03540.
Imidazole-4-acetaldehyde => Imidazole-4-acetate. Imidazole-4-acetaldehyde + NAD+ + H2O <=> Imidazole-4-acetate + NADH + H+ (R04065, EC 1.2.1.3). Catalysed by aldehyde dehydrogenase (NAD+): KYE46_02785, KYE46_16565, KYE46_16615.
N-Methylhistamine => Methylimidazole acetaldehyde. N-Methylhistamine + H2O + Oxygen <=> Methylimidazole acetaldehyde + Ammonia + Hydrogen peroxide (R04674, EC 1.4.3.4). Catalysed by monoamine oxidase: KYE46_09315.

This pathway is Histidine metabolism - Gymnodinialimonas ceratoperidinii.
KEGG pathway gce00340
Class: Metabolism > Amino acid metabolism

Modules complete in this genome:
Histidine degradation, histidine => N-formiminoglutamate => glutamate (M00045)
